# Protein biosynthesis > ribosome biogenesis > small ribosomal subunit (SSU) > SSU proteome > component RPS27

Organism: Amborella trichopoda
Source: MapMan bin assignment (PLAZA 5.0)

Genes assigned to this bin (1):
- ATR0824G178

Identifier: 17.1.3.1.28
Parent bin: Protein biosynthesis > ribosome biogenesis > small ribosomal subunit (SSU) > SSU proteome
